Fatty acid beta-oxidation in Gordonia malaquae NBRC 108250

Class: Lipid metabolism. Proteins placed by automatic annotation (unreviewed entries).

Member: enoyl-CoA hydratase (EC 4.2.1.17). Genes: GM1_003_02190 (M3UGQ8)
  a (3S)-3-hydroxyacyl-CoA = a (2E)-enoyl-CoA + H2O [RHEA:16105]
  a 4-saturated-(3S)-3-hydroxyacyl-CoA = a (3E)-enoyl-CoA + H2O [RHEA:20724]
Member: enoyl-CoA hydratase (EC 4.2.1.17); 3-hydroxyacyl-CoA dehydrogenase (EC 1.1.1.35). Genes: fadB (GM1_005_00920, M3VE13)
  a (3S)-3-hydroxyacyl-CoA = a (2E)-enoyl-CoA + H2O [RHEA:16105]
  a (3S)-3-hydroxyacyl-CoA + NAD(+) = a 3-oxoacyl-CoA + NADH + H(+) [RHEA:22432]
  a 4-saturated-(3S)-3-hydroxyacyl-CoA = a (3E)-enoyl-CoA + H2O [RHEA:20724]
